Ribosome 50S subunit in Erysipelothrix rhusiopathiae Fujisawa

Genome GCF_000270085.1 (Erysipelotrichia); 31 of 33 orthologous groups present.

- RplA, Ribosomal protein L1 (COG0081): ERH_RS08090 (WP_003774385.1, 227 aa)
- RplB, Ribosomal protein L2 (COG0090): ERH_RS06020 (WP_003775190.1, 278 aa)
- RplC, Ribosomal protein L3 (COG0087): ERH_RS06035 (WP_003775186.1, 230 aa)
- RplD, Ribosomal protein L4 (COG0088): ERH_RS06030 (WP_003775187.1, 209 aa)
- RplE, Ribosomal protein L5 (COG0094): ERH_RS05975 (WP_003775209.1, 181 aa)
- RplF, Ribosomal protein L6P/L9E (COG0097): ERH_RS05960 (WP_003775214.1, 181 aa)
- RplI, Ribosomal protein L9 (COG0359): ERH_RS08150 (WP_013853429.1, 148 aa)
- RplJ, Ribosomal protein L10 (COG0244): ERH_RS00740 (WP_013852483.1, 190 aa)
- RplK, Ribosomal protein L11 (COG0080): ERH_RS08095 (WP_013853423.1, 140 aa)
- RplL, Ribosomal protein L7/L12 (COG0222): ERH_RS00745 (WP_003775867.1, 123 aa)
- RplM, Ribosomal protein L13 (COG0102): ERH_RS05830 (WP_003775260.1, 145 aa)
- RplN, Ribosomal protein L14 (COG0093): ERH_RS05985 (WP_003775205.1, 122 aa)
- RplO, Ribosomal protein L15 (COG0200): ERH_RS05945 (WP_003775219.1, 146 aa)
- RplP, Ribosomal protein L16/L10AE (COG0197): ERH_RS06000 (WP_003775199.1, 140 aa)
- RplQ, Ribosomal protein L17 (COG0203): ERH_RS05900 (WP_003775234.1, 120 aa)
- RplR, Ribosomal protein L18 (COG0256): ERH_RS05955 (WP_013853152.1, 118 aa)
- RplS, Ribosomal protein L19 (COG0335): ERH_RS02640 (WP_003773145.1, 115 aa)
- RplT, Ribosomal protein L20 (COG0292): ERH_RS02790 (WP_003773184.1, 119 aa)
- RplU, Ribosomal protein L21 (COG0261): ERH_RS04640 (WP_003773746.1, 104 aa)
- RplV, Ribosomal protein L22 (COG0091): ERH_RS06010 (WP_003775195.1, 111 aa)
- RplW, Ribosomal protein L23 (COG0089): ERH_RS06025 (WP_003775188.1, 94 aa)
- RplX, Ribosomal protein L24 (COG0198): ERH_RS05980 (WP_003775207.1, 102 aa)
- RpmA, Ribosomal protein L27 (COG0211): ERH_RS04630 (WP_003773744.1, 94 aa)
- RpmB, Ribosomal protein L28 (COG0227): ERH_RS05175 (WP_013853067.1, 63 aa)
- RpmC, Ribosomal protein L29 (COG0255): ERH_RS05995 (WP_003775201.1, 67 aa)
- RpmE, Ribosomal protein L31 (COG0254): ERH_RS05500 (WP_013853099.1, 81 aa), ERH_RS08285 (WP_003774316.1, 67 aa)
- RpmF, Ribosomal protein L32 (COG0333): ERH_RS02685 (WP_003773155.1, 48 aa)
- RpmG, Ribosomal protein L33 (COG0267): ERH_RS04875 (WP_003773835.1, 49 aa), ERH_RS08875 (WP_016357467.1, 52 aa)
- RpmH, Ribosomal protein L34 (COG0230): ERH_RS08880 (WP_003774176.1, 44 aa)
- RpmI, Ribosomal protein L35 (COG0291): ERH_RS02785 (WP_013852738.1, 64 aa)
- RpmJ, Ribosomal protein L36 (COG0257): ERH_RS05920 (WP_016357297.1, 37 aa)
Not found in this genome: RplY (COG1825), RpmD (COG1841)
